Organism: Setaria viridis
Source: MapMan bin assignment (PLAZA 5.0)

Receptor protein (1):
LOC117849637

Transducer (3):
- LOC117849010 (protein SLENDER RICE1-LIKE 2)
- LOC117838658 (DELLA protein DWARF8)
- LOC117855505 (protein SLENDER RICE1-LIKE 1)

Substrate adaptor of SCF ubiquitin ligase (3):
- LOC117836900 (F-box protein SNE)
- LOC117840906 (probable F-box protein At2g36090)
- Sevir.1G213400

MapMan bin: Phytohormone action > gibberellin > perception and signal transduction
Identifier: 11.6.2
Parent bin: Phytohormone action > gibberellin
Child terms with annotated genes: Phytohormone action > gibberellin > perception and signal transduction > receptor protein (GID1) (1); Phytohormone action > gibberellin > perception and signal transduction > signal transducer (DELLA) (3); Phytohormone action > gibberellin > perception and signal transduction > substrate adaptor of SCF ubiquitin ligase (SLY) (3)
